Pyridoxal 5'-phosphate biosynthesis in Ruminiclostridium hungatei

Class: Cofactor biosynthesis. Proteins placed by automatic annotation (unreviewed entries).

Member: pyridoxal 5'-phosphate synthase (glutamine hydrolyzing) (EC 4.3.3.6). Genes: pdxS (CLHUN_41260, A0A1V4SFJ3)
  aldehydo-D-ribose 5-phosphate + D-glyceraldehyde 3-phosphate + L-glutamine = pyridoxal 5'-phosphate + L-glutamate + phosphate + 3 H2O + H(+) [RHEA:31507]
Member: pyridoxal 5'-phosphate synthase (glutamine hydrolyzing) (EC 4.3.3.6); glutaminase (EC 3.5.1.2). Genes: pdxT (CLHUN_41270, A0A1V4SDM1)
  aldehydo-D-ribose 5-phosphate + D-glyceraldehyde 3-phosphate + L-glutamine = pyridoxal 5'-phosphate + L-glutamate + phosphate + 3 H2O + H(+) [RHEA:31507]
  L-glutamine + H2O = L-glutamate + NH4(+) [RHEA:15889]
